CDP-diacylglycerol biosynthesis in Croceitalea dokdonensis DOKDO 023

Class: Phospholipid metabolism. Proteins placed by automatic annotation (unreviewed entries).

Sub-pathway: CDP-diacylglycerol from sn-glycerol 3-phosphate
Step 3 of 3: phosphatidate cytidylyltransferase (EC 2.7.7.41). Genes: I595_2344 (A0A0N8H3Y2)
  a 1,2-diacyl-sn-glycero-3-phosphate + CTP + H(+) = a CDP-1,2-diacyl-sn-glycerol + diphosphate [RHEA:16229]
